Organism: Physcomitrium patens
Source: MapMan bin assignment (PLAZA 5.0)

Genes assigned to this bin (1):
- LOC112282392 (ATP-dependent DNA helicase Q-like 2)

MapMan bin: RNA biosynthesis > RNA polymerase II-dependent transcription > transcription co-activation > MEDIATOR complex > other components > component MED34
Identifier: 15.3.4.4.5.3
Parent bin: RNA biosynthesis > RNA polymerase II-dependent transcription > transcription co-activation > MEDIATOR complex > other components
